# Oxidative Phosphorylation (SMP0424368)

Organism: Cedecea davisae DSM 4568
Category: Metabolite Pathway / Metabolic
Propagated by homology from SMP0000936

## Description
The process of oxidative phosphorylation involves multiple interactions of ubiquinone with succinic acid, resulting in a fumaric acid and ubiquinol. Ubiquinone interacts with succinic acid through a succinate:quinone oxidoreductase resulting in a fumaric acid an ubiquinol. This enzyme has various cofactors, ferroheme b, 2FE-2S, FAD, and 3Fe-4S iron-sulfur cluster. Then 2 ubiquinol interact with oxygen and 4 hydrogen ion through a cytochrome bd-I terminal oxidase resulting in a 4 hydrogen ion transferred into the periplasmic space, 2 water returned into the cytoplasm and 2 ubiquinone, which stay in the inner membrane. The ubiquinone interacts with succinic acid through a succinate:quinone oxidoreductase resulting in a fumaric acid an ubiquinol. Then 2 ubiquinol interacts with oxygen and 4 hydrogen ion through a cytochrome bd-II terminal oxidase resulting in a 4 hydrogen ion transferred into the periplasmic space, 2 water returned into the cytoplasm and 2 ubiquinone, which stay in the inner membrane. The ubiquinone interacts with succinic acid through a succinate:quinone oxidoreductase resulting in a fumaric acid an ubiquinol. The 2 ubiquinol interact with oxygen and 8 hydrogen ion through a cytochrome bo terminal oxidase resulting in a 8 hydrogen ion transferred into the periplasmic space, 2 water returned into the cytoplasm and 2 ubiquinone, which stays in the inner membrane. The ubiquinone then interacts with 5 hydrogen ion through a NADH dependent ubiquinone oxidoreductase I resulting in NAD, hydrogen ion released into the periplasmic space and an ubiquinol. The ubiquinol is then processed reacting with oxygen, and 4 hydrogen through a ion cytochrome bd-I terminal oxidase resulting in 4 hydrogen ions released into the periplasmic space, 2 water molecules into the cytoplasm and 2 ubiquinones. The ubiquinone then interacts with 5 hydrogen ion through a NADH dependent ubiquinone oxidoreductase I resulting in NAD, hydrogen ion released into the periplasmic space and an ubiquinol. The 2 ubiquinol interact with oxygen and 8 hydrogen ion through a cytochrome bo terminal oxidase resulting in a 8 hydrogen ion transferred into the periplasmic space, 2 water returned into the cytoplasm and 2 ubiquinone, which stays in the inner membrane.

## Proteins
Succinate dehydrogenase iron-sulfur subunit; Succinate dehydrogenase cytochrome b556 subunit; Succinate dehydrogenase hydrophobic membrane anchor subunit; Fumarate reductase flavoprotein subunit; Cytochrome bo(3) ubiquinol oxidase subunit 4; Cytochrome bo(3) ubiquinol oxidase subunit 3; NADH-quinone oxidoreductase subunit A; NADH dehydrogenase; NADH-quinone oxidoreductase subunit J; NADH-quinone oxidoreductase subunit K; Formate hydrogenlyase subunit 3; NADH-quinone oxidoreductase subunit M; NADH-quinone oxidoreductase subunit E; Oxidoreductase; NADH-quinone oxidoreductase subunit B; Periplasmic nitrate reductase; NADH-quinone oxidoreductase subunit I

## Genes in the diagram
HMPREF0201_01083, HMPREF0201_01080, HMPREF0201_01081, HMPREF0201_00195, HMPREF0201_01974, HMPREF0201_02067, HMPREF0201_01090, HMPREF0201_00841, HMPREF0201_03038, HMPREF0201_01661, HMPREF0201_00842, nuoA, HMPREF0201_04630, HMPREF0201_03152, nuoK, HMPREF0201_04631, HMPREF0201_03150, HMPREF0201_03149, HMPREF0201_03157, rnfC, nuoB, napA, HMPREF0201_04629, nuoI, HMPREF0201_02066

## Compounds and other labels in the diagram
2Fe-2S; 3Fe-4S iron-sulfur cluster; 4Fe-4S; autoinducer 2; Copper; FAD; ferroheme b; Fumaric acid; Heme D; Heme O; Hydrogen Ion; NAD; NADH; Oxygen; Protein; Succinic acid; Ubiquinol-1; Ubiquinone-1; Water